Organism: Zea mays B73
Source: MaizeGDB_E2P2_B73 E2P2 pathway table (computationally predicted pathway/genome database)

Steps:
1. glutathione + H2O => L-cysteinylglycine + L-glutamate (EC 2.3.2.2)
   enzyme: gamma-glutamyltransferase, encoded by Zm00001eb080950, Zm00001eb118240, Zm00001eb335970

Genes (3): Zm00001eb080950, Zm00001eb118240, Zm00001eb335970

The pathway described above is: glutathione degradation

Identifier: PWYQT-4432
Pathway class: Cofactor, Carrier, and Vitamin Degradation
Linked pathways: glutathione -> glutathione biosynthesis
Evidence in the reference record: computational, experimental
References: PMID 12620619, 11169096, 11672438

Summary (from the reference record of this pathway):
General background: The tripeptide thiol glutathione (GSH; L-γ-glutamyl-L-cysteinylglycine) is ubiquitous in the vast majority of organisms. It is considered the most abundant low-molecular weight plant thiol reaching concentrations up to 2-3 mM in the cytoplasm [PMID 11489184]. In plants glutathione is linked to many processes, particularly to such involved in protection against a variety of environmental stresses [PMID 15308753]. While the glutathione biosynthesis is well investigated the degradation of glutathione and its physiological role in plants remains less well understood. However, the homeostasis of glutathione appears to be crucial for many pathways including those involved in cellular defense and sulfur metabolism [PMID 11997376]. In contrary to the biosynthesis of glutathione that takes place in the cytoplasma [PMID 15610346] the degradation of glutathione has been shown to occur in the apoplastic space [PMID 17316175] and/or the vacuole [PMID 17316176] indicating a rescue mechanism of valuable compounds. Therefore the degradation of glutathione has been proposed as a mean to provide for the γ-glutamyl cycle, hence forming γ-glutamyl amino acids that can be recycled and transferred back into the cell. The ability of γ-glutamyltransferases (GGT's) to transfer the γ-glutamyl group of glutathione to a diversity of acceptors [PMID 2868390] provides the metabolic tool to both degrade glutathione and form a variety of γ-glutamyl amino acid and cysteinylglycine. It has been proposed that GGT's may contribute to xenobiotics metabolism by processing the sequestration and further metabolism of glutathione conjugates [PMID 17316176] similar to the detoxifying role of GHS S-transferases forming less reactive or storage conjugates [PMID 16665956] [PMID 15012285]. About the pathway: The degradation of glutathione in this pathway is carried out by two enzymes, the γ-glutamyltransferase (syn. γ-glutamyl transpeptidase) and an extracellular dipeptidase that has not yet been characterized in Arabidopsis. As a result the amino acids L-glutamate, L-cystein and glycine are released from glutathione. The first and key-enzymatic step is the cleavage of the γ-peptide bond between glutamate and cysteine within the glutathione molecule. The only enzyme known to catalyze this step, i.e. γ-glutamyltransferase has been identified in Arabidopsis thaliana as a small gene family of four members (GGT1 - 4). While GGT1 - 3 have been shown to exhibit γ-glutamyltransferase activity the fourth member (GGT4, At1g69820) is considered a pseudogene [PMID 17316175]. The three GGT's identified in Arabidopsis are specifically expressed in different tissues indicating a non-redundant role of glutathione degradation within the plants. The apoplastic GGT1 is mostly active in vascular tissues such as phloem and does not overlap with the second apoplastic GGT2 that is limited to developing siliques [PMID 17316175]. The remaining GGT3 has been shown to be active in the central vacuole, thus covering a different part of the cell for glutathione degradation [PMID 17316176]. For all three GGT's (beside the degradation of glutathione) various involvements in cell processes have been proposed such as mitigating oxidative stress by metabolizing oxidized glutathione (GSSG) (GGT1), γ-glutamyl cycle and the formation of γ-glutamyl amino acids (GGT2) and contribution to xenobiotics metabolism (GGT3) but overall the physiological function of the GGT enzymes in plants remains largely unknown.
